Methane metabolism - Squalius cephalus (European chub)
KEGG pathway scep00680
Organism: Squalius cephalus (European chub)
The steps and any description are KEGG's general ones. This genome's genes are matched to them by orthology.
Only part of this genome's gene assignments is listed here.
Class: Metabolism > Energy metabolism

Reactions
* L-Serine => Hydroxypyruvate. L-Serine + Glyoxylate <=> Hydroxypyruvate + Glycine (R00588, EC 2.6.1.45). Catalysed by alanine-glyoxylate transaminase / serine-glyoxylate transaminase / serine-pyruvate transaminase: agxtb (307162283), agxta (307165334).
* Acetate <=> Acetyl-CoA. ATP + Acetate + CoA <=> AMP + Diphosphate + Acetyl-CoA (R00235, EC 6.2.1.1). Catalysed by acetyl-CoA synthetase: acss2 (307145851), acss1 (307148358), acss2l (307161890).
* Glycerone => Glycerone phosphate. ATP + Glycerone <=> ADP + Glycerone phosphate (R01011, EC 2.7.1.29). Catalysed by triose/dihydroxyacetone kinase / FAD-AMP lyase (cyclizing): tkfc (307156406).
* Glycerone phosphate <=> D-Fructose 1,6-bisphosphate. D-Fructose 1,6-bisphosphate <=> Glycerone phosphate + D-Glyceraldehyde 3-phosphate (R01068, EC 4.1.2.13). Catalysed by fructose-bisphosphate aldolase, class I: aldocb (307145030), aldoab (307147073), aldoaa (307159326), aldoca (307167293), aldob (307171743).
* D-Fructose 6-phosphate => D-Fructose 1,6-bisphosphate. ATP + D-Fructose 6-phosphate <=> ADP + D-Fructose 1,6-bisphosphate (R00756, EC 2.7.1.11). Catalysed by 6-phosphofructokinase 1: pfkma (307145343), pfklb (307150228), pfkpa (307153776), pfkpb (307161403), pfkla (307164811), pfkmb (307166017).
* O-Phospho-L-serine => L-Serine. O-Phospho-L-serine + H2O <=> L-Serine + Orthophosphate (R00582, EC 3.1.3.3). Catalysed by phosphoserine phosphatase: psph (307166698).
* 2-Phospho-D-glycerate <=> 3-Phospho-D-glycerate (R01518, EC 5.4.2.11). Catalysed by 2,3-bisphosphoglycerate-dependent phosphoglycerate mutase: pgam1b (307144320), pgam2 (307144802), pgam1a (307149042).
* S-(Hydroxymethyl)glutathione => S-Formylglutathione. S-(Hydroxymethyl)glutathione + NAD+ <=> S-Formylglutathione + NADH + H+ (R06983, EC 1.1.1.284). Catalysed by S-(hydroxymethyl)glutathione dehydrogenase / alcohol dehydrogenase: LOC307149758 (307149758), LOC307171308 (307171308), LOC307171310 (307171310), adh5 (307171320).
